AMP biosynthesis via de novo pathway in Aptenodytes patagonicus

Class: Purine metabolism. Proteins placed by automatic annotation (unreviewed entries).

Sub-pathway: AMP from IMP
Step 2 of 2: adenylosuccinate lyase (EC 4.3.2.2). Genes: ADSL (FQA23_0012954, A0A8J4P550)
  N(6)-(1,2-dicarboxyethyl)-AMP = fumarate + AMP [RHEA:16853]
  (2S)-2-[5-amino-1-(5-phospho-beta-D-ribosyl)imidazole-4-carboxamido]succinate = 5-amino-1-(5-phospho-beta-D-ribosyl)imidazole-4-carboxamide + fumarate [RHEA:23920]
